Fatty acid oxidation in Bacteroides fragilis ERR1203962
Subsystem of AGORA2 Bacteroides fragilis ERR1203962, a genome-scale metabolic model of Bacteroides fragilis ERR1203962, version 2.01. It holds 3 reactions and 8 genes.

1. Acetyl Coenzyme A Carboxylase (ACCOAC), EC 6.4.1.2
   Acetyl-CoA + ATP + Bicarbonate -> ADP + H+ + Malonyl-CoA + phosphate  (cytosol)
   Genes: ERR1203962.contigs.RAST.CDS.1861 or ERR1203962.contigs.RAST.CDS.3761

2. Malonyl Coenzyme A-Acp Transacylase (MCOATA), EC 2.3.1.85
   acyl carrier protein + Malonyl-CoA <-> CoA + Malonyl-[acyl-carrier protein]  (cytosol)
   Genes: ERR1203962.contigs.RAST.CDS.3616

3. Acetyl Coenzyme A Acp Transacylase (ACOATA), EC 2.3.1.38
   acyl carrier protein + Acetyl-CoA <-> Acetyl-ACP + CoA  (cytosol)
   Genes: (ERR1203962.contigs.RAST.CDS.2473 or ERR1203962.contigs.RAST.CDS.819 or ERR1203962.contigs.RAST.CDS.817 or ERR1203962.contigs.RAST.CDS.2050) and ERR1203962.contigs.RAST.CDS.4351

Genes: ERR1203962.contigs.RAST.CDS.1861, ERR1203962.contigs.RAST.CDS.3761, ERR1203962.contigs.RAST.CDS.2473, ERR1203962.contigs.RAST.CDS.819, ERR1203962.contigs.RAST.CDS.817, ERR1203962.contigs.RAST.CDS.2050, ERR1203962.contigs.RAST.CDS.4351, ERR1203962.contigs.RAST.CDS.3616